Siroheme biosynthesis in Paraburkholderia acidiphila

Class: Porphyrin-containing compound metabolism. Proteins placed by automatic annotation (unreviewed entries).

Other members. Genes: cobA (FAZ97_03570, A0A7Z2J7X6), cobA (FAZ97_33000, A0A7Z2JDC0)
